Organism: Equus caballus

Ligands in cell-cell communication lists:
- S100A8: listed by ConnectomeDB2025; inferred from the human pair; PMID 27312849
- S100A9: listed by ConnectomeDB2025; inferred from the human pair; PMID 27312849

Receptor: CD68